Pathway: Ribosome - Cryptococcus neoformans var. grubii H99
KEGG pathway cng03010
Organism: Cryptococcus neoformans var. grubii H99 (Eukaryotes > Fungi > Basidiomycetes > Tremellomycetes)
The steps and any description are KEGG's general ones. This genome's genes are matched to them by orthology.
Only part of this genome's gene assignments is listed here.
Class: Genetic Information Processing > Translation

[Genes]
  CNAG_10502: 18S ribosomal RNA [K01979]
  CNAG_10503: 5S ribosomal RNA [K01981]
  CNAG_10500: 25S ribosomal RNA [K01982]
  CNAG_10501: 5.8S ribosomal RNA [K01986]
  CNAG_01819: large subunit ribosomal protein L1 [K02863]
  CNAG_03739: large subunit ribosomal protein L10-like [K02866]
  CNAG_01480: large subunit ribosomal protein L12 [K02870]
  CNAG_03810: large subunit ribosomal protein L13 [K02871]
  CNAG_04180: large subunit ribosomal protein L15 [K02876]
  CNAG_04448: large subunit ribosomal protein L19e [K02885]
  CNAG_02037: large subunit ribosomal protein L22 [K02890]
  CNAG_00722: large subunit ribosomal protein L27 [K02899]
  CNAG_02145: hypothetical protein [K02902]
  CNAG_03510: large subunit ribosomal protein L36e [K02920]
  CNAG_03015: large subunit ribosomal protein L37-A [K02922]
  CNAG_01455: large subunit ribosomal protein L39 [K02924]
  CNAG_04762: large subunit ribosomal protein L4e [K02930]
  CNAG_05555: large subunit ribosomal protein L7Ae [K02936]
  CNAG_00672: small subunit ribosomal protein S11 [K02949]
  CNAG_06471: small subunit ribosomal protein S12 [K02950]
  CNAG_02754: small subunit ribosomal protein S12e [K02951]
  CNAG_01628: small subunit ribosomal protein S20 [K02969]
  CNAG_01300: small subunit ribosomal protein S21e [K02971]
  CNAG_04445: small subunit ribosomal protein S7e [K02993]
  CNAG_05465: guanine nucleotide-binding protein subunit beta-like protein [K14753]
  CNAG_06029: peptidyl-tRNA hydrolase ICT1 [K15033; EC 3.1.1.29]
  CNAG_04235: hypothetical protein [K17424]
  CNAG_04292: hypothetical protein [K17428]
  CNAG_04664: large subunit ribosomal protein L37 [K17435]
  CNAG_02033: hypothetical protein [K17440]
